Organism: Petunia axillaris
Source: MapMan bin assignment (PLAZA 5.0)

Genes assigned to this bin (1):
- Peaxi162Scf00673g00002

MapMan bin: Lipid metabolism > lipid trafficking > endoplasmic reticulum-plastid lipid transfer > TGD lipid importer complex > permease component TGD1
Identifier: 5.8.2.2.1
Parent bin: Lipid metabolism > lipid trafficking > endoplasmic reticulum-plastid lipid transfer > TGD lipid importer complex
